Organism: Desulfamplus magnetovallimortis. Proteins placed by automatic annotation (unreviewed entries).

Sub-pathway: nicotinate D-ribonucleotide from nicotinate
Step 1 of 1: nicotinate phosphoribosyltransferase (EC 6.3.4.21). Genes: pncB (MTBBW1_2170013, A0A1W1HCW6)
  5-phospho-alpha-D-ribose 1-diphosphate + nicotinate + ATP + H2O = nicotinate beta-D-ribonucleotide + ADP + phosphate + diphosphate [RHEA:36163]

Sub-pathway: deamido-NAD(+) from nicotinate D-ribonucleotide
Step 1 of 1: nicotinate-nucleotide adenylyltransferase (EC 2.7.7.18). Genes: nadD (MTBBW1_1670092, A0A1W1H9G0)
  nicotinate beta-D-ribonucleotide + ATP + H(+) = deamido-NAD(+) + diphosphate [RHEA:22860]

Sub-pathway: NAD(+) from deamido-NAD(+) (ammonia route)
Step 1 of 1: NAD(+) synthase (EC 6.3.1.5). Genes: MTBBW1_1260050 (A0A1W1H6X4)
  deamido-NAD(+) + NH4(+) + ATP = AMP + diphosphate + NAD(+) + H(+) [RHEA:21188]

Pathway: NAD(+) biosynthesis (cofactor biosynthesis) in Desulfamplus magnetovallimortis.
